Cornified envelope formation - Alistipes shahii
KEGG pathway ash04382
Organism: Alistipes shahii (Prokaryotes > Bacteria > Bacteroidota > Alistipes)
Projected from a reference pathway through KEGG orthologs, so not all of it need apply to this organism.
Class: Organismal Systems > Development and regeneration

Genes:
- AL1_02150: O-Glycosyl hydrolase [K01201; EC 3.2.1.45]
- AL1_17240: Aminopeptidase C [K01372; EC 3.4.22.40]
- AL1_04590: histidine ammonia-lyase [K01745; EC 4.3.1.3]
